A KEGG organism pathway
Organism: Staphylococcus haemolyticus JCSC1435 (Prokaryotes > Bacteria > Bacilli > Staphylococcus)
Genes are placed on KEGG's reference pathway by orthology. The organism may not use every step.

[Reaction sequence 1]
(1) Tetrahydrofolate <=> 5,10-Methylenetetrahydrofolate. 5,10-Methylenetetrahydrofolate + Glycine + H2O <=> Tetrahydrofolate + L-Serine (R00945, EC 2.1.2.1). Catalysed by glycine hydroxymethyltransferase: glyA (SH0922).
(2) 5,10-Methylenetetrahydrofolate <=> 5,10-Methenyltetrahydrofolate. 5,10-Methylenetetrahydrofolate + NADP+ <=> 5,10-Methenyltetrahydrofolate + NADPH (R01220, EC 1.5.1.5). Catalysed by methylenetetrahydrofolate dehydrogenase (NADP+) / methenyltetrahydrofolate cyclohydrolase: folD (SH1894).
(3) 5,10-Methenyltetrahydrofolate <=> 10-Formyltetrahydrofolate. 5,10-Methenyltetrahydrofolate + H2O <=> 10-Formyltetrahydrofolate + H+ (R01655, EC 3.5.4.9). Catalysed by methylenetetrahydrofolate dehydrogenase (NADP+) / methenyltetrahydrofolate cyclohydrolase: folD.
(4) 10-Formyltetrahydrofolate <=> Tetrahydrofolate. Tetrahydrofolate + Formate + ATP <=> ADP + Orthophosphate + 10-Formyltetrahydrofolate (R00943, EC 6.3.4.3). Catalysed by formate--tetrahydrofolate ligase: fhs (SH1190).

[Further reactions]
  5-Methyltetrahydrofolate <=> Tetrahydrofolate. 5-Methyltetrahydrofolate + L-Homocysteine <=> Tetrahydrofolate + L-Methionine (R00946, EC 2.1.1.13). Catalysed by methionine synthase / methylenetetrahydrofolate reductase (NADH): unnamed protein product (SH2637).
  Tetrahydrofolate <=> 5,10-Methylenetetrahydrofolate. [Protein]-S8-aminomethyldihydrolipoyllysine + Tetrahydrofolate <=> Dihydrolipoylprotein + 5,10-Methylenetetrahydrofolate + Ammonia (R04125, EC 2.1.2.10). Catalysed by glycine cleavage system T protein (aminomethyltransferase): unnamed protein product (SH1379).
  5,10-Methylenetetrahydrofolate <=> Dihydrofolate. dUMP + 5,10-Methylenetetrahydrofolate <=> Dihydrofolate + dTMP (R02101, EC 2.1.1.45). Catalysed by thymidylate synthase: thyA (SH1479).
  Dihydrofolate <=> Tetrahydrofolate. Tetrahydrofolate + NAD+ <=> Dihydrofolate + NADH + H+ (R00936, EC 1.5.1.3). Catalysed by dihydrofolate reductase: dfrA (SH1480).
  Dihydrofolate <=> Tetrahydrofolate. Tetrahydrofolate + NADP+ <=> Dihydrofolate + NADPH + H+ (R00939, EC 1.5.1.3). Catalysed by dihydrofolate reductase: dfrA.
  5,10-Methylenetetrahydrofolate => 5-Methyltetrahydrofolate. 5-Methyltetrahydrofolate + NAD+ <=> 5,10-Methylenetetrahydrofolate + NADH + H+ (R07168, EC 1.5.1.54). Catalysed by methionine synthase / methylenetetrahydrofolate reductase (NADH): unnamed protein product.
  5,10-Methenyltetrahydrofolate => Folinic acid. Folinic acid <=> 5,10-Methenyltetrahydrofolate + H2O (R02300, EC 2.1.2.10). Catalysed by glycine cleavage system T protein (aminomethyltransferase): unnamed protein product.
  Folinic acid => 5,10-Methenyltetrahydrofolate. ATP + Folinic acid + H+ <=> ADP + Orthophosphate + 5,10-Methenyltetrahydrofolate (R02301, EC 6.3.3.2). Catalysed by 5-formyltetrahydrofolate cyclo-ligase: unnamed protein product (SH1366).
  5,10-Methenyltetrahydrofolate => Tetrahydrofolate. 5'-Phosphoribosylglycinamide + 5,10-Methenyltetrahydrofolate + H2O <=> 5'-Phosphoribosyl-N-formylglycinamide + Tetrahydrofolate (R04326, EC 2.1.2.2). Catalysed by phosphoribosylglycinamide formyltransferase 1: purN (SH1885).
  10-Formyltetrahydrofolate => Tetrahydrofolate. L-Methionyl-tRNA + 10-Formyltetrahydrofolate <=> Tetrahydrofolate + N-Formylmethionyl-tRNA (R03940, EC 2.1.2.9). Catalysed by methionyl-tRNA formyltransferase: fmt (SH1699).
  10-Formyltetrahydrofolate <=> Tetrahydrofolate. 10-Formyltetrahydrofolate + 5'-Phosphoribosylglycinamide <=> Tetrahydrofolate + 5'-Phosphoribosyl-N-formylglycinamide (R04325, EC 2.1.2.2). Catalysed by phosphoribosylglycinamide formyltransferase 1: purN.
  10-Formyltetrahydrofolate <=> Tetrahydrofolate. 10-Formyltetrahydrofolate + 1-(5'-Phosphoribosyl)-5-amino-4-imidazolecarboxamide <=> Tetrahydrofolate + 1-(5'-Phosphoribosyl)-5-formamido-4-imidazolecarboxamide (R04560, EC 2.1.2.3). Catalysed by phosphoribosylaminoimidazolecarboxamide formyltransferase / IMP cyclohydrolase: purH (SH1884).
  Folate => Tetrahydrofolate. Tetrahydrofolate + 2 NAD+ <=> Folate + 2 NADH + 2 H+ (R00937, EC 1.5.1.3). Catalysed by dihydrofolate reductase: dfrA.
  Folate => Tetrahydrofolate. Tetrahydrofolate + 2 NADP+ <=> Folate + 2 NADPH + 2 H+ (R00940, EC 1.5.1.3). Catalysed by dihydrofolate reductase: dfrA.
  Folate <=> Dihydrofolate. Dihydrofolate + NAD+ <=> Folate + NADH + H+ (R02235, EC 1.5.1.3). Catalysed by dihydrofolate reductase: dfrA.
  Folate <=> Dihydrofolate. Dihydrofolate + NADP+ <=> Folate + NADPH + H+ (R02236, EC 1.5.1.3). Catalysed by dihydrofolate reductase: dfrA.

This pathway is One carbon pool by folate - Staphylococcus haemolyticus JCSC1435.
KEGG pathway sha00670
Class: Metabolism > Metabolism of cofactors and vitamins

[Modules complete in this genome]
  Tetrahydrofolate biosynthesis, GTP => THF (M00126)
  C1-unit interconversion, prokaryotes (M00140)
  Betaine biosynthesis, choline => betaine (M00555)
  Glycine cleavage system (M00621)
